Peptidoglycan biosynthesis in Amycolatopsis endophytica

Class: Cell wall biogenesis. Proteins placed by automatic annotation (unreviewed entries).

Member: D-alanine--D-alanine ligase (EC 6.3.2.4). Genes: ddl (HNR02_000305, A0A853AWC5), ddl (HNR02_001780, A0A853B0S2), ddl (HNR02_006439, A0A853BE83)
  2 D-alanine + ATP = D-alanyl-D-alanine + ADP + phosphate + H(+) [RHEA:11224]
Member: UDP-N-acetylmuramate dehydrogenase (EC 1.3.1.98). Genes: murB (HNR02_001359, A0A853AZW8)
  UDP-N-acetyl-alpha-D-muramate + NADP(+) = UDP-N-acetyl-3-O-(1-carboxyvinyl)-alpha-D-glucosamine + NADPH + H(+) [RHEA:12248]
Member: glutamate racemase (EC 5.1.1.3). Genes: murI (HNR02_000420, A0A853AWT2)
  L-glutamate = D-glutamate [RHEA:12813]
Member: UDP-N-acetylmuramoyl-L-alanine--D-glutamate ligase (EC 6.3.2.9). Genes: murD (HNR02_006237, A0A853BDW8)
  UDP-N-acetyl-alpha-D-muramoyl-L-alanine + D-glutamate + ATP = UDP-N-acetyl-alpha-D-muramoyl-L-alanyl-D-glutamate + ADP + phosphate + H(+) [RHEA:16429]
Member: UDP-N-acetylglucosamine 1-carboxyvinyltransferase (EC 2.5.1.7). Genes: murA (HNR02_000471, A0A853AWV7)
  phosphoenolpyruvate + UDP-N-acetyl-alpha-D-glucosamine = UDP-N-acetyl-3-O-(1-carboxyvinyl)-alpha-D-glucosamine + phosphate [RHEA:18681]
Member: UDP-N-acetylmuramate--L-alanine ligase (EC 6.3.2.8). Genes: murC (HNR02_006234, A0A853BCE9)
  UDP-N-acetyl-alpha-D-muramate + L-alanine + ATP = UDP-N-acetyl-alpha-D-muramoyl-L-alanine + ADP + phosphate + H(+) [RHEA:23372]
Member: UDP-N-acetylmuramoyl-L-alanyl-D-glutamate--2,6-diaminopimelate ligase (EC 6.3.2.13). Genes: murE (HNR02_006240, A0A853BDM6)
  UDP-N-acetyl-alpha-D-muramoyl-L-alanyl-D-glutamate + meso-2,6-diaminopimelate + ATP = UDP-N-acetyl-alpha-D-muramoyl-L-alanyl-gamma-D-glutamyl-meso-2,6-diaminopimelate + ADP + phosphate + H(+) [RHEA:23676]
Member: UDP-N-acetylmuramoyl-tripeptide--D-alanyl-D-alanine ligase (EC 6.3.2.10). Genes: murF (HNR02_003063, A0A853B3Z8), murF (HNR02_006239, A0A853BDP9)
  D-alanyl-D-alanine + UDP-N-acetyl-alpha-D-muramoyl-L-alanyl-gamma-D-glutamyl-meso-2,6-diaminopimelate + ATP = UDP-N-acetyl-alpha-D-muramoyl-L-alanyl-gamma-D-glutamyl-meso-2,6-diaminopimeloyl-D-alanyl-D-alanine + ADP + phosphate + H(+) [RHEA:28374]
Member: phospho-N-acetylmuramoyl-pentapeptide-transferase (EC 2.7.8.13). Genes: mraY (HNR02_006238, A0A853BBV2)
  UDP-N-acetyl-alpha-D-muramoyl-L-alanyl-gamma-D-glutamyl-meso-2,6-diaminopimeloyl-D-alanyl-D-alanine + di-trans,octa-cis-undecaprenyl phosphate = di-trans,octa-cis-undecaprenyl diphospho-N-acetyl-alpha-D-muramoyl-L-alanyl-D-glutamyl-meso-2,6-diaminopimeloyl-D-alanyl-D-alanine + UMP [RHEA:28386]
Member: undecaprenyldiphospho-muramoylpentapeptide beta-N-acetylglucosaminyltransferase (EC 2.4.1.227). Genes: murG (HNR02_006235, A0A853BCY4)
  di-trans,octa-cis-undecaprenyl diphospho-N-acetyl-alpha-D-muramoyl-L-alanyl-D-glutamyl-meso-2,6-diaminopimeloyl-D-alanyl-D-alanine + UDP-N-acetyl-alpha-D-glucosamine = di-trans,octa-cis-undecaprenyl diphospho-[N-acetyl-alpha-D-glucosaminyl-(1->4)]-N-acetyl-alpha-D-muramoyl-L-alanyl-D-glutamyl-meso-2,6-diaminopimeloyl-D-alanyl-D-alanine + UDP + H(+) [RHEA:31227]
Other members. Genes: HNR02_001357 (A0A853AZL6), HNR02_001519 (A0A853B0E6), HNR02_002191 (A0A853B1D6), HNR02_002302 (A0A853B1X2), HNR02_003211 (A0A853B427), HNR02_003575 (A0A853B621), HNR02_005817 (A0A853BCG8)
